23S rRNA modification in Roseimaritima ulvae UC8

Genome GCF_008065135.1 (Planctomycetota); 7 of 12 orthologous groups present.

- RlmK, 23S rRNA G2069 N7-methylase RlmK or C1962 C5-methylase RlmI (COG1092; EC 2.1.1.264): UC8_RS17775 (WP_068135185.1, 279 aa), UC8_RS24110 (WP_068132715.1, 410 aa), UC8_RS27930 (WP_068141177.1, 743 aa)
- RlmL, 23S rRNA G2445 N2-methylase RlmL (COG0116; EC 2.1.1.173): UC8_RS27930 (WP_068141177.1, 743 aa)
- RlmM, 23S rRNA C2498 (ribose-2'-O)-methylase RlmM (COG2933; EC 2.1.1.186): UC8_RS12240 (WP_068139629.1, 351 aa)
- RlmN, 23S rRNA A2503 and tRNA A37 adenine C2-methylase RlmN (COG0820; EC 2.1.1.192): UC8_RS02495 (WP_068137914.1, 359 aa)
- RlhA, 23S rRNA C2501 and tRNA U34 5'-hydroxylation protein RlhA/YrrN/YrrO (COG0826): UC8_RS02265 (WP_068142038.1, 844 aa)
- RluA, 23S rRNA- or tRNA-specific pseudouridine synthase RluA (COG0564; EC 5.4.99.28;EC 5.4.99.29): UC8_RS01615 (WP_084426713.1, 235 aa), UC8_RS15460 (WP_084426232.1, 224 aa), UC8_RS20590 (WP_068142226.1, 308 aa), UC8_RS23840 (WP_238388932.1, 352 aa), UC8_RS27385 (WP_068129655.1, 603 aa)
- YhaM, 23S rRNA maturation 3'-5' exoribonuclease YhaM (COG3481): UC8_RS22740 (WP_068140835.1, 320 aa)
Not found in this genome: RlmE (COG0293), RlmF (COG3129), RlmH (COG1576), RlmJ (COG2961), MrnC (COG1939)
